Nitrate reduction (assimilation) in Coprinopsis cinerea okayama7#130

Class: Nitrogen metabolism. Proteins placed by automatic annotation (unreviewed entries).

Member: nitrite reductase [NAD(P)H] (EC 1.7.1.4); nitrite reductase (NADH) (EC 1.7.1.15). Genes: CC1G_07228 (A8PD04)
  NH4(+) + 3 NAD(+) + 2 H2O = nitrite + 3 NADH + 5 H(+) [RHEA:24628]
  NH4(+) + 3 NADP(+) + 2 H2O = nitrite + 3 NADPH + 5 H(+) [RHEA:24632]
